# DNA replication - Eubacterium siraeum V10Sc8a
KEGG pathway esr03030
Organism: Eubacterium siraeum V10Sc8a (Prokaryotes > Bacteria > Clostridia > unclassified Oscillospiraceae)
Projected from a reference pathway through KEGG orthologs, so not all of it need apply to this organism.
Class: Genetic Information Processing > Replication and repair

Genes
  ES1_22060: DNA polymerase III catalytic subunit, PolC type [K03763; EC 2.7.7.7]
  ES1_25620: DNA polymerase III, subunits gamma and tau [K02343; EC 2.7.7.7]
  ES1_08940: hypothetical protein [K02341; EC 2.7.7.7]
  ES1_20990: DNA polymerase III, delta subunit [K02340; EC 2.7.7.7]
  ES1_26400: DNA polymerase III, beta subunit [K02338; EC 2.7.7.7]
  ES1_12550: primary replicative DNA helicase [K02314; EC 5.6.2.3]
  ES1_15890: DNA primase, catalytic core [K02316; EC 2.7.7.101]
  ES1_18830: single stranded DNA-binding protein (ssb) [K03111]
  ES1_02770: RNase HI [K03469; EC 3.1.26.4]
  ES1_08410: DNA polymerase I [K02335; EC 2.7.7.7]
  ES1_19960: DNA ligase, NAD-dependent [K01972; EC 6.5.1.2]
